Organism: Blastobotrys ciferrii. Proteins placed by automatic annotation (unreviewed entries).

Member: ribonucleoside-diphosphate reductase (EC 1.17.4.1). Genes: TRICI_006343 (A0A642UM81), TRICI_000225 (A0A642VE21)
  a 2'-deoxyribonucleoside 5'-diphosphate + [thioredoxin]-disulfide + H2O = a ribonucleoside 5'-diphosphate + [thioredoxin]-dithiol [RHEA:23252]

Pathway: DNA replication (genetic information processing) in Blastobotrys ciferrii.
